A KEGG organism pathway
Organism: Selenomonas ruminantium subsp. lactilytica (Prokaryotes > Bacteria > other Bacillota > Selenomonas)
Projected from a reference pathway through KEGG orthologs, so not all of it need apply to this organism.

## Interactions and regulation (reference wiring, genes placed by orthology)
- Key: -> activation, -| inhibition, => induced expression, =| repressed expression, --- binding, -+- dissociation, ..> indirect effect, -/- lost interaction, ... state change.
- ptsI -> hpr (phosphorylation)
- hpr -> SELR_01120 [crr]; negP; scrA/SELR_15930 [scrA]; bglB/bglP; the complex of lacE + lacF; the complex of celB group (celB, SELR_04580 [celB], SELR_03230 [celB], SELR_00920 [celB], SELR_27100 [celB]) + celA/SELR_02240 [celA]/SELR_04600 [celA] + celC/SELR_02440 [celC]/SELR_04610 [celC]; mtlA; the complex of SELR_02510 [manZ]/SELR_25620 [manZ] + manY/SELR_02500 [manY] + manZ/SELR_25650 [manXa]/SELR_02490 [manX]; SELR_27070 [srlB]; ptsG (phosphorylation)
- SELR_01120 [crr] is linked to D-Glucose 6-phosphate (relation type not given)
- The complex of SELR_02510 [manZ]/SELR_25620 [manZ] + manY/SELR_02500 [manY] + manZ/SELR_25650 [manXa]/SELR_02490 [manX] is linked to D-Mannose 6-phosphate (relation type not given)
- ptsG is linked to D-Glucose 6-phosphate (relation type not given)
- negP is linked to N-Acetyl-D-glucosamine 6-phosphate (relation type not given)
- SELR_01120 [crr] is linked to Maltose 6'-phosphate/D-Glucose 6-phosphate (relation type not given)
- bglB/bglP is linked to Arbutin 6-phosphate/Salicin 6-phosphate (relation type not given)
- scrA/SELR_15930 [scrA] is linked to Sucrose 6-phosphate (relation type not given)
- SELR_01120 [crr] is linked to Arbutin 6-phosphate/Salicin 6-phosphate/6-Phospho-beta-D-glucosyl-(1,4)-D-glucose (relation type not given)
- SELR_01120 [crr] is linked to N-Acetylmuramic acid 6-phosphate (relation type not given)
- SELR_01120 [crr] is linked to alpha,alpha'-Trehalose 6-phosphate (relation type not given)
- SELR_27070 [srlB] is linked to Sorbitol 6-phosphate (relation type not given)
- mtlA is linked to D-Mannitol 1-phosphate (relation type not given)
- The complex of lacE + lacF is linked to Lactose 6'-phosphate (relation type not given)
- The complex of celB group + celA/SELR_02240 [celA]/SELR_04600 [celA] + celC/SELR_02440 [celC]/SELR_04610 [celC] is linked to N,N'-Diacetylchitobiose 6'-phosphate/6-Phospho-beta-D-glucosyl-(1,4)-D-glucose (relation type not given)
- hpr -> fruA (phosphorylation)
- D-Glucose is linked to SELR_01120 [crr] (relation type not given)
- D-Mannose is linked to the complex of SELR_02510 [manZ]/SELR_25620 [manZ] + manY/SELR_02500 [manY] + manZ/SELR_25650 [manXa]/SELR_02490 [manX] (relation type not given)
- fruK is linked to beta-D-Fructose 1,6-bisphosphate (relation type not given)
- N-Acetyl-D-glucosamine is linked to negP (relation type not given)
- Maltose/D-Glucose is linked to SELR_01120 [crr] (relation type not given)
- D-Glucose/D-Glucoside is linked to ptsG (relation type not given)
- Sucrose is linked to scrA/SELR_15930 [scrA] (relation type not given)
- Arbutin/Salicin is linked to bglB/bglP (relation type not given)
- Arbutin/Salicin/Cellobiose is linked to SELR_01120 [crr] (relation type not given)
- alpha,alpha-Trehalose is linked to SELR_01120 [crr] (relation type not given)
- N-Acetylmuramate is linked to SELR_01120 [crr] (relation type not given)
- D-Sorbitol is linked to SELR_27070 [srlB] (relation type not given)
- Lactose is linked to the complex of lacE + lacF (relation type not given)
- Mannitol is linked to mtlA (relation type not given)
- Cellobiose/Chitobiose is linked to the complex of celB group + celA/SELR_02240 [celA]/SELR_04600 [celA] + celC/SELR_02440 [celC]/SELR_04610 [celC] (relation type not given)

## Genes
- ptsI (SELR_26690): putative phosphoenolpyruvate-protein phosphotransferase [K08483; EC 2.7.3.9]
- hpr (SELR_26700): putative phosphocarrier protein HPr [K02784]
- ptsG (SELR_09920): putative PTS system glucose-specific EIICBA component [K20118; EC 2.7.1.199]
- SELR_01120: putative glucose-specific phosphotransferase enzyme IIA component [K02777; EC 2.7.1.-]
- negP (SELR_01750): putative PTS system N-acetylglucosamine-specific EIICB component [K02804; EC 2.7.1.193]
- SELR_15930: putative PTS system IIBC components [K02810; EC 2.7.1.211]
- scrA (SELR_00130): putative PTS system, sucrose-specific IIABC component [K02810; EC 2.7.1.211]
- bglB (SELR_pSRC201130): putative PTS system beta-glucoside-specific EIIBCA component [K02757; EC 2.7.1.-]
- bglP (SELR_22570): putative PTS system beta-glucoside-specific EIIBCA component [K02757; EC 2.7.1.-]
- SELR_19040: putative phosphotransferase system, alpha-glucoside-specific IIBC component [K02750; EC 2.7.1.208, 2.7.1.-]
- SELR_27200: putative PTS system alpha-glucoside-specific EIICBA component [K02750; EC 2.7.1.208, 2.7.1.-]
- mtlA (SELR_21630): putative PTS system mannitol-specific EIICBA component [K02800; EC 2.7.1.197]
- lacF (SELR_04320): putative lactose-specific phosphotransferase enzyme IIA component [K02786; EC 2.7.1.207]
- lacE (SELR_04240): putative PTS system lactose-specific EIICB component [K02788; EC 2.7.1.207]
- SELR_02440: putative cellobiose/lactose-specific phosphotransferase enzyme IIA component [K02759; EC 2.7.1.196, 2.7.1.205]
- SELR_04610: putative PTS system, IIA component [K02759; EC 2.7.1.196, 2.7.1.205]
- celC (SELR_19230): putative putative PTS system, cellobiose-specific IIA component [K02759; EC 2.7.1.196, 2.7.1.205]
- SELR_02240: putative PTS system, lactose/cellobiose-specific IIB subunit [K02760; EC 2.7.1.196, 2.7.1.205]
- celA (SELR_02450): putative cellobiose-specific phosphotransferase enzyme IIB component [K02760; EC 2.7.1.196, 2.7.1.205]
- SELR_04600: putative PTS system, IIB component [K02760; EC 2.7.1.196, 2.7.1.205]
- celA (SELR_19250): putative PTS system cellobiose-specific IIB component [K02760; EC 2.7.1.196, 2.7.1.205]
- celB (SELR_02460): putative PTS system, cellobiose-specific IIC component [K02761]
- SELR_04580: putative PTS system, IIC component [K02761]
- SELR_03230: putative PTS system, lactose/cellobiose family IIC component [K02761]
- SELR_00920: putative PTS, IIC component [K02761]
- celB (SELR_19240): putative PTS system, cellobiose-specific IIC component [K02761]
- SELR_27100: putative phosphotransferase system EIIC [K02761]
- SELR_25650: putative PTS system, mannose IIA subunit [K02793; EC 2.7.1.191]
- SELR_02490: putative PTS system, IIB component [K02794; EC 2.7.1.191]
- manZ (SELR_25640): putative PTS system, mannose IIB component [K02794; EC 2.7.1.191]
- SELR_02500: putative PTS system, IIC component [K02795]
- manY (SELR_25630): putative PTS system, mannose IIC subunit [K02795]
- SELR_02510: putative PTS system, IID component [K02796]
- SELR_25620: putative PTS system, mannose/fructose/sorbose family, IID component [K02796]
- SELR_27070: putative phosphotransferase system, glucitol/sorbitol-specific IIA [K02781; EC 2.7.1.198]
- fruA (SELR_00420): putative PTS system, fructose-specific, IIABC component [K02770; EC 2.7.1.202]
- fruK (SELR_00430): putative 1-phosphofructokinase [K00882; EC 2.7.1.56]

Name of this pathway: Phosphotransferase system (PTS) - Selenomonas ruminantium subsp. lactilytica
KEGG pathway sri02060
Class: Environmental Information Processing > Membrane transport
